Organism: Cucumis sativus L.
Source: MapMan bin assignment (PLAZA 5.0)

Genes assigned to this bin (2):
- CsaV3_7G007070
- CsaV3_4G014740

MapMan bin: Cell cycle organisation > organelle division > mitochondrion and peroxisome division > dynamin-like protein (DRP3)
Identifier: 13.6.2.1
Parent bin: Cell cycle organisation > organelle division > mitochondrion and peroxisome division
